# Cell division > meiotic recombination > meiotic crossover > FIGL1-FLIP meiotic crossover regulator complex > component FLIP

Organism: Chenopodium quinoa
Source: MapMan bin assignment (MapMan store resource 546)

Genes assigned to this bin (1):
- aur62035934-ra

Identifier: 13.3.5.5.2
Parent bin: Cell division > meiotic recombination > meiotic crossover > FIGL1-FLIP meiotic crossover regulator complex
